# Sulfur metabolism - Streptomyces tendae
KEGG pathway stee00920
Organism: Streptomyces tendae (Prokaryotes > Bacteria > Actinomycetota > Streptomyces)
Derived from the reference map by orthology, which does not show that the pathway is active here.
Only part of this genome's gene assignments is listed here.
Class: Metabolism > Energy metabolism

Reactions:
- Adenylyl sulfate => 3'-Phosphoadenylyl sulfate. ATP + Adenylyl sulfate <=> ADP + 3'-Phosphoadenylyl sulfate (R00509, EC 2.7.1.25). Catalysed by adenylylsulfate kinase: cysC (F3L20_12735).
- O-Acetyl-L-serine + Hydrogen sulfide => L-Cysteine. O-Acetyl-L-serine + Hydrogen sulfide <=> L-Cysteine + Acetate (R00897, EC 2.5.1.47). Catalysed by cysteine synthase: F3L20_22360.
- O-Succinyl-L-homoserine + Hydrogen sulfide => Succinate + L-Homocysteine. O-Succinyl-L-homoserine + Hydrogen sulfide <=> L-Homocysteine + Succinate (R01288, EC 2.5.1.48). Catalysed by cystathionine gamma-synthase: F3L20_04530.
- Thiosulfate => Sulfite. Thiosulfate + Cyanide ion <=> Sulfite + Thiocyanate (R01931, EC 2.8.1.1). Catalysed by thiosulfate/3-mercaptopyruvate sulfurtransferase: F3L20_08255, F3L20_30435.
- L-Homoserine => O-Succinyl-L-homoserine. Succinyl-CoA + L-Homoserine <=> CoA + O-Succinyl-L-homoserine (R01777, EC 2.3.1.46). Catalysed by homoserine O-acetyltransferase/O-succinyltransferase: F3L20_15655.

Other genes on the map:
- F3L20_14710: aliphatic sulfonate ABC transporter substrate-binding protein [K15553]
